Organism: Halostagnicola larsenii XH-48, genome GCF_000517625.1 (Euryarchaeota); 12 of 15 orthologous groups of one pathway present.

- NuoB, NADH:ubiquinone oxidoreductase 20 kD subunit (chain B) or related Fe-S oxidoreductase (COG0377; EC 7.1.1.2): HALLA_RS04060 (WP_049952194.1, 234 aa)
  a ubiquinone + NADH + 5 H(+)(in) = a ubiquinol + NAD(+) + 4 H(+)(out)
- NuoD, NADH:ubiquinone oxidoreductase 49 kD subunit (chain D) (COG0649; EC 7.1.1.2): HALLA_RS04055 (WP_049952193.1, 551 aa)
  a ubiquinone + NADH + 5 H(+)(in) = a ubiquinol + NAD(+) + 4 H(+)(out)
- NuoK, NADH:ubiquinone oxidoreductase subunit 11 or 4L (chain K) (COG0713; EC 7.1.1.2): HALLA_RS04030 (WP_049952188.1, 101 aa)
  a ubiquinone + NADH + 5 H(+)(in) = a ubiquinol + NAD(+) + 4 H(+)(out)
- NuoA, NADH:ubiquinone oxidoreductase subunit 3 (chain A) (COG0838; EC 7.1.1.2): HALLA_RS04065 (WP_049953997.1, 137 aa)
  a ubiquinone + NADH + 5 H(+)(in) = a ubiquinol + NAD(+) + 4 H(+)(out)
- NuoJ, NADH:ubiquinone oxidoreductase subunit 6 (chain J) (COG0839; EC 7.1.1.2): HALLA_RS04040 (WP_049952190.1, 91 aa)
  a ubiquinone + NADH + 5 H(+)(in) = a ubiquinol + NAD(+) + 4 H(+)(out)
- NuoC, NADH:ubiquinone oxidoreductase 27 kD subunit (chain C) (COG0852; EC 7.1.1.2): HALLA_RS04055 (WP_049952193.1, 551 aa)
  a ubiquinone + NADH + 5 H(+)(in) = a ubiquinol + NAD(+) + 4 H(+)(out)
- NuoH, NADH:ubiquinone oxidoreductase subunit 1 (chain H) (COG1005; EC 7.1.1.2): HALLA_RS04050 (WP_049952192.1, 363 aa)
  a ubiquinone + NADH + 5 H(+)(in) = a ubiquinol + NAD(+) + 4 H(+)(out)
- NuoN, NADH:ubiquinone oxidoreductase subunit 2 (chain N) (COG1007; EC 7.1.1.2): HALLA_RS04015 (WP_049952185.1, 502 aa)
  a ubiquinone + NADH + 5 H(+)(in) = a ubiquinol + NAD(+) + 4 H(+)(out)
- NuoM, NADH:ubiquinone oxidoreductase subunit 4 (chain M) (COG1008; EC 7.1.1.2): HALLA_RS04020 (WP_049952186.1, 511 aa)
  a ubiquinone + NADH + 5 H(+)(in) = a ubiquinol + NAD(+) + 4 H(+)(out)
- NuoL, Membrane H+-translocase/NADH:ubiquinone oxidoreductase subunit 5 (chain L)/Multisubunit Na+/H+ antiporter, MnhA subunit (COG1009; EC 7.1.1.2): HALLA_RS04025 (WP_049952187.1, 679 aa), HALLA_RS18645 (WP_049955012.1, 623 aa), HALLA_RS19565 (WP_049955184.1, 810 aa)
  a ubiquinone + NADH + 5 H(+)(in) = a ubiquinol + NAD(+) + 4 H(+)(out)
- NuoI, Formate hydrogenlyase subunit 6/NADH:ubiquinone oxidoreductase 23 kD subunit (chain I) (COG1143; EC 7.1.1.2): HALLA_RS00300 (WP_049951521.1, 107 aa), HALLA_RS04045 (WP_049952191.1, 153 aa)
  a ubiquinone + NADH + 5 H(+)(in) = a ubiquinol + NAD(+) + 4 H(+)(out)
- NuoF, NADH:ubiquinone oxidoreductase, NADH-binding 51 kD subunit (chain F) (COG1894; EC 7.1.1.2): HALLA_RS14465 (WP_049954219.1, 515 aa), HALLA_RS16620 (WP_049954635.1, 548 aa)
  a ubiquinone + NADH + 5 H(+)(in) = a ubiquinol + NAD(+) + 4 H(+)(out)
Not found in this genome: NuoG (COG1034), NuoE (COG1905), NDUFA12 (COG3761)

Pathway or system: NADH dehydrogenase.
